Organism: Poecilia latipinna. Proteins placed by automatic annotation (unreviewed entries).

Sub-pathway: pyruvate from L-alanine
Step 1 of 1: alanine transaminase (EC 2.6.1.2). Genes: ENSPLAG00000002055.1 (A0A3B3TIK8), ENSPLAG00000002076.1 (A0A3B3TIP1), ENSPLAG00000018673.1 (A0A3B3UME0), ENSPLAG00000020406.1 (A0A3B3UUB0), ENSPLAG00000000025.1 (A0A3B3V447), ENSPLAG00000016506.1 (A0A3B3VPG3)
  L-alanine + 2-oxoglutarate = pyruvate + L-glutamate [RHEA:19453]

Pathway: L-alanine degradation via transaminase pathway (amino-acid degradation) in Poecilia latipinna.
